Shigellosis - Citrobacter werkmanii
KEGG pathway cwe05131
Organism: Citrobacter werkmanii (Prokaryotes > Bacteria > Enterobacteria > Citrobacter)
Derived from the reference map by orthology, which does not show that the pathway is active here.
Class: Human Diseases > Infectious disease: bacterial

Shigellosis, or bacillary dysentery, is an intestinal infection caused by Shigella, a genus of enterobacteria. Shigella are potential food-borne pathogens that are capable of colonizing the intestinal epithelium by exploiting epithelial-cell functions and circumventing the host innate immune response. During basolateral entry into the host-cell cytoplasm, Shigella deliver a subset of effectors into the host cells through the type III secretion system. The effectors induce membrane ruffling through the stimulation of the Rac1-WAVE-Arp2/3 pathway, enabling bacterial entry into the epithelial cells. During multiplication within the cells, Shigella secrete another subset of effectors. VirG induces actin polymerization at one pole of the bacteria, allowing the bacteria to spread intracellularly and to infect adjacent cells. OspF, OspG and IpaH(9.8) downregulate the production of proinflammatory cytokines such as IL-8, helping bacteria circumvent the innate immune response.

Genes:
* CO701_13090: flagellin FliC [K02406]
* CO701_03255: fimbrial protein [K07345]
* CO701_03260: hypothetical protein [K07345]
* CO701_09895: fimbrial protein [K07345]
* CO701_16130: type 1 fimbrial protein subunit FimA [K07345]
* CO701_22465: hypothetical protein [K07345]
